Regulon: Manes.06G153600 targets
Species: Manihot esculenta
Database: PlantRegMap
Method: promoter scan with the factor's binding motif, no further support

Genes with the motif in their promoter (266):
Manes.14G072300, Manes.09G040500, Manes.14G161200, Manes.16G125700, Manes.06G076500, Manes.06G037100, Manes.02G071400, Manes.02G083400, Manes.01G083700, Manes.01G092300, Manes.06G082700, Manes.05G002100, Manes.12G088300, Manes.05G201500, Manes.01G112400, Manes.07G096200, Manes.15G121100, Manes.16G125100, Manes.06G135100, Manes.S105800, Manes.03G023600, Manes.01G064700, Manes.05G011100, Manes.03G082800, Manes.03G171200,
Manes.04G150500, Manes.11G156700, Manes.14G148500, Manes.10G003000, Manes.08G084300, Manes.11G048900, Manes.10G082700, Manes.12G024600, Manes.13G050400, Manes.03G029200, Manes.03G149300, Manes.07G012800, Manes.01G141300, Manes.07G092100, Manes.02G154400, Manes.18G143200, Manes.15G018500, Manes.01G113400, Manes.11G146700, Manes.09G166900, Manes.11G006100, Manes.06G041800, Manes.03G167100, Manes.02G087400, Manes.03G023500,
Manes.05G194100, Manes.08G163000, Manes.11G021800, Manes.01G215800, Manes.03G047900, Manes.02G002100, Manes.14G043000, Manes.17G083500, Manes.01G268000, Manes.04G046900, Manes.08G042300, Manes.04G039600, Manes.08G169700, Manes.06G061500, Manes.16G059200, Manes.09G044500, Manes.05G027700, Manes.14G088800, Manes.15G012600, Manes.09G057500, Manes.S108600, Manes.01G130700, Manes.02G074900, Manes.14G166400, Manes.12G112200,
Manes.02G077800, Manes.17G009700, Manes.12G136000, Manes.11G043000, Manes.07G002000, Manes.10G005900, Manes.12G102500, Manes.03G028400, Manes.10G103100, Manes.03G167800, Manes.13G031100, Manes.02G112300, Manes.09G157400, Manes.14G068800, Manes.04G049200, Manes.09G158500, Manes.S042800, Manes.05G168400, Manes.S022700, Manes.01G141000, Manes.04G049600, Manes.S024200, Manes.08G114000, Manes.02G204800, Manes.13G151000,
Manes.03G002800, Manes.05G203000, Manes.08G136600, Manes.08G043500, Manes.11G080400, Manes.12G108400, Manes.15G166500, Manes.14G046600, Manes.08G085000, Manes.18G125400, Manes.18G103800, Manes.S013800, Manes.14G167200, Manes.02G221300, Manes.11G004300, Manes.01G051100, Manes.08G075600, Manes.03G081700, Manes.16G133000, Manes.11G121400, Manes.06G023700, Manes.02G110000, Manes.02G110500, Manes.10G119600, Manes.04G066300,
Manes.09G107700, Manes.05G038800, Manes.03G147000, Manes.06G012300, Manes.01G115900, Manes.12G091200, Manes.12G008100, Manes.17G032100, Manes.12G086000, Manes.04G024600, Manes.15G093600, Manes.13G087800, Manes.15G133600, Manes.03G126200, Manes.08G089100, Manes.18G140700, Manes.11G146800, Manes.11G118000, Manes.02G095000, Manes.06G146100, Manes.01G241500, Manes.05G164600, Manes.14G043100, Manes.09G158100, Manes.14G164900,
Manes.05G031400, Manes.12G143600, Manes.04G038700, Manes.15G150600, Manes.17G077000, Manes.15G176900, Manes.S058300, Manes.06G156100, Manes.01G005200, Manes.01G027800, Manes.05G025000, Manes.08G017100, Manes.17G071500, Manes.18G122000, Manes.02G113600, Manes.02G192700, Manes.14G050800, Manes.05G098100, Manes.06G133900, Manes.03G204200, Manes.15G143400, Manes.04G101500, Manes.05G032500, Manes.11G116000, Manes.08G141800,
Manes.01G080300, Manes.07G086200, Manes.05G093100, Manes.03G054000, Manes.03G097600, Manes.S018700, Manes.07G034200, Manes.01G073400, Manes.15G016600, Manes.02G023100, Manes.05G070600, Manes.02G183800, Manes.15G044400, Manes.02G005500, Manes.15G060200, Manes.17G021800, Manes.10G127500, Manes.12G049300, Manes.02G054500, Manes.02G113400, Manes.15G079200, Manes.02G083700, Manes.13G150900, Manes.01G163000, Manes.06G079200,
Manes.13G036100, Manes.10G053800, Manes.02G005400, Manes.08G023700, Manes.07G138700, Manes.02G011100, Manes.02G141200, Manes.03G013600, Manes.17G079200, Manes.03G189200, Manes.01G039300, Manes.01G127300, Manes.03G157200, Manes.01G211900, Manes.11G061000, Manes.13G125900, Manes.04G165900, Manes.14G027000, Manes.17G033500, Manes.12G083900, Manes.08G101900, Manes.05G028400, Manes.16G119000, Manes.08G083600, Manes.15G016900,
Manes.03G092000, Manes.14G042900, Manes.01G114400, Manes.10G054700, Manes.05G119900, Manes.02G210600, Manes.14G022900, Manes.09G152000, Manes.01G171900, Manes.13G103200, Manes.07G142600, Manes.16G102300, Manes.03G126300, Manes.10G021500, Manes.14G093600, Manes.15G001700, Manes.05G011200, Manes.04G146900, Manes.07G034300, Manes.12G110900, Manes.12G027500, Manes.13G026600, Manes.15G119000, Manes.07G054700, Manes.18G105300,
Manes.08G148900, Manes.14G023000, Manes.05G180400, Manes.07G095300, Manes.06G010700, Manes.05G152200, Manes.01G068400, Manes.01G164600, Manes.08G054000, Manes.12G133800, Manes.06G108800, Manes.11G000600, Manes.14G061400, Manes.11G043700, Manes.15G092500, Manes.06G021000
